Organism: Scandinavium goeteborgense. Proteins placed by automatic annotation (unreviewed entries).

Sub-pathway: CDP-diacylglycerol from sn-glycerol 3-phosphate
Step 1 of 3: glycerol-3-phosphate 1-O-acyltransferase (EC 2.3.1.15). Genes: plsB (EC847_11629, A0A4V3BMZ1)
  sn-glycerol 3-phosphate + an acyl-CoA = a 1-acyl-sn-glycero-3-phosphate + CoA [RHEA:15325]
Step 2 of 3: 1-acylglycerol-3-phosphate O-acyltransferase (EC 2.3.1.51). Genes: EC847_11922 (A0A4R6E2D8)
  a 1-acyl-sn-glycero-3-phosphate + an acyl-CoA = a 1,2-diacyl-sn-glycero-3-phosphate + CoA [RHEA:19709]
Step 3 of 3: phosphatidate cytidylyltransferase (EC 2.7.7.41). Genes: EC847_104301 (A0A4R6ELF9)
  a 1,2-diacyl-sn-glycero-3-phosphate + CTP + H(+) = a CDP-1,2-diacyl-sn-glycerol + diphosphate [RHEA:16229]

Pathway: CDP-diacylglycerol biosynthesis (phospholipid metabolism) in Scandinavium goeteborgense.
